SERPING1
Organism: Macaca mulatta

Receptors in cell-cell communication lists:
LRP1: listed by ConnectomeDB2025; inferred from the human pair; PMID 9388254
SELE: listed by ConnectomeDB2025; inferred from the human pair; PMID 14568956
SELP: listed by ConnectomeDB2025; inferred from the human pair; PMID 14568956